Nitrate reduction (denitrification) in Salipiger mucosus DSM 16094

Class: Nitrogen metabolism. Proteins placed by automatic annotation (unreviewed entries).

Sub-pathway: dinitrogen from nitrate
Step 2 of 4: nitrite reductase (NO-forming) (EC 1.7.2.1). Genes: Salmuc_00088 (S9RBZ2)
  nitric oxide + Fe(III)-[cytochrome c] + H2O = Fe(II)-[cytochrome c] + nitrite + 2 H(+) [RHEA:15233]
